# Protein modification > hydroxylation > prolyl hydroxylase

Organism: Solanum tuberosum
Source: MapMan bin assignment (Mercator4 v7, UniTato)

Genes assigned to this bin (11):
- Soltu.DM.01G023460
- Soltu.DM.02G007680
- Soltu.DM.02G010030
- Soltu.DM.02G023330
- Soltu.DM.02G027950
- Soltu.DM.02G032240
- Soltu.DM.03G003450
- Soltu.DM.03G017920
- Soltu.DM.04G037050
- Soltu.DM.06G015700
- Soltu.DM.11G009270

Identifier: 18.10.1
Parent bin: Protein modification > hydroxylation
